Glycolysis/gluconeogenesis in Turicibacter sanguinis ERR2221386
Subsystem of AGORA2 Turicibacter sanguinis ERR2221386, a genome-scale metabolic model of Turicibacter sanguinis ERR2221386, version 2.01. It holds 27 reactions and 30 genes.

- H2O + Salicin 6-phosphate → 2-(Hydroxymethyl)phenol + D-Glucose 6-phosphate in the cytosol. 6-phospho-beta-glucosidase (EC 3.2.1.86), encoded by ERR2221386.contigs.RAST.CDS.2155 or ERR2221386.contigs.RAST.CDS.1155 or ERR2221386.contigs.RAST.CDS.2260. MetaNetX MNXR68225.
- D-Glucose 6-phosphate ⇌ beta-D-glucose 6-phosphate in the cytosol. alpha-D-Glucose 6-phosphate ketol-isomerase (EC 5.3.1.9), encoded by ERR2221386.contigs.RAST.CDS.523. MetaNetX MNXR69084.
- beta-D-glucose 6-phosphate ⇌ D-Fructose 6-phosphate in the cytosol. beta-D-Glucose 6-phosphate ketol-isomerase (EC 5.3.1.9), encoded by ERR2221386.contigs.RAST.CDS.523. MetaNetX MNXR82946.
- ATP + D-Fructose 6-phosphate → ADP + D-Fructose 1,6-bisphosphate + H+ in the cytosol. Phosphofructokinase (EC 2.7.1.11), encoded by ERR2221386.contigs.RAST.CDS.2726. MetaNetX MNXR102507.
- D-Fructose 1,6-bisphosphate ⇌ Dihydroxyacetone phosphate + Glyceraldehyde 3-phosphate in the cytosol. Fructose-Bisphosphate Aldolase (EC 4.1.2.13), encoded by ERR2221386.contigs.RAST.CDS.2298. Rhea 14732; KEGG R01068; MetaNetX MNXR99459.
- Dihydroxyacetone phosphate ⇌ Glyceraldehyde 3-phosphate in the cytosol. Triose-Phosphate Isomerase (EC 5.3.1.1), encoded by ERR2221386.contigs.RAST.CDS.897 or ERR2221386.contigs.RAST.CDS.2067. KEGG R01015; MetaNetX MNXR104918.
- Glyceraldehyde 3-phosphate + NAD+ + phosphate ⇌ 3-Phospho-D-glyceroyl phosphate + H+ + NADH in the cytosol. Glyceraldehyde-3-Phosphate Dehydrogenase (EC 1.2.1.12, 1.2.1.59), encoded by ERR2221386.contigs.RAST.CDS.2071. Rhea 10303; KEGG R01061; MetaNetX MNXR100040.
- 3-Phospho-D-glycerate + ATP ⇌ 3-Phospho-D-glyceroyl phosphate + ADP in the cytosol. Phosphoglycerate Kinase (EC 2.7.2.3), encoded by ERR2221386.contigs.RAST.CDS.2068. Rhea 14804; KEGG R01512; MetaNetX MNXR102538.
- D-Fructose 1,6-bisphosphate + H2O → D-Fructose 6-phosphate + phosphate in the cytosol. Fructose-Bisphosphatase (EC 3.1.3.11), encoded by ERR2221386.contigs.RAST.CDS.83 or ERR2221386.contigs.RAST.CDS.255. MetaNetX MNXR99465.
- D-Glucose 6-phosphate ⇌ D-Fructose 6-phosphate in the cytosol. Glucose-6-Phosphate Isomerase (EC 5.3.1.9), encoded by ERR2221386.contigs.RAST.CDS.523. MetaNetX MNXR102535.
- H2O + Salicin 6-phosphate → 2-(Hydroxymethyl)phenol + beta-D-glucose 6-phosphate in the cytosol. Salicin 6 phosphate glucohydrolase (EC 3.2.1.86), encoded by ERR2221386.contigs.RAST.CDS.2155 or ERR2221386.contigs.RAST.CDS.2260 or ERR2221386.contigs.RAST.CDS.1155. MetaNetX MNXR54928.
- Arbutin 6-phosphate + H2O → D-Glucose 6-phosphate + Hydroquinone in the cytosol. Arbutin 6-phosphate glucohydrolase (EC 3.2.1.86), encoded by ERR2221386.contigs.RAST.CDS.2155 or ERR2221386.contigs.RAST.CDS.1155 or ERR2221386.contigs.RAST.CDS.2260. MetaNetX MNXR80352.
- Arbutin 6-phosphate + H2O → beta-D-glucose 6-phosphate + Hydroquinone in the cytosol. Arbutin 6-phosphate glucohydrolase (EC 3.2.1.86), encoded by ERR2221386.contigs.RAST.CDS.2155 or ERR2221386.contigs.RAST.CDS.2260 or ERR2221386.contigs.RAST.CDS.1155. MetaNetX MNXR79708.
- Ethanol + NAD+ ⇌ Acetaldehyde + H+ + NADH in the cytosol. alcohol dehydrogenase (ethanol) (EC 1.1.1.1, 1.1.1.71), encoded by ERR2221386.contigs.RAST.CDS.3025 or ERR2221386.contigs.RAST.CDS.1023. Rhea 25293; KEGG R00754; MetaNetX MNXR95725.
- Acetaldehyde + H2O + NAD+ → Acetate + 2 H+ + NADH in the cytosol. Aldehyde Dehydrogenase (Acetaldehyde, NAD) (EC 1.2.1.3, 1.2.1.5), encoded by ERR2221386.contigs.RAST.CDS.2332. Rhea 25297; KEGG R00710; MetaNetX MNXR95749.
- 6-Phospho-beta-D-glucosyl-(1,4)-D-glucose + H2O → D-Glucose 6-phosphate + D-glucose in the cytosol. 6-phospho-beta-glucosidase (EC 3.2.1.86), encoded by ERR2221386.contigs.RAST.CDS.1155 or ERR2221386.contigs.RAST.CDS.2260 or ERR2221386.contigs.RAST.CDS.2155. MetaNetX MNXR93692.
- beta D-glucose ⇌ D-glucose in the cytosol. aldose 1-epimerase (glucose), reversible (EC 5.1.3.3), encoded by ERR2221386.contigs.RAST.CDS.1319. MetaNetX MNXR93728.
- ATP + D-glucose → ADP + D-Glucose 6-phosphate + H+ in the cytosol. Hexokinase (D-Glucose:ATP) (EC 2.7.1.1, 2.7.1.2), encoded by ERR2221386.contigs.RAST.CDS.2786 or ERR2221386.contigs.RAST.CDS.1250 or ERR2221386.contigs.RAST.CDS.2864. Rhea 17828; KEGG R00299; MetaNetX MNXR100612.
- D-Glycerate 2-phosphate ⇌ H2O + Phosphoenolpyruvate in the cytosol. Enolase (EC 4.2.1.11), encoded by ERR2221386.contigs.RAST.CDS.3089. Rhea 10167; KEGG R00658; MetaNetX MNXR97932.
- ADP + H+ + Phosphoenolpyruvate → ATP + Pyruvate in the cytosol. Pyruvate Kinase (EC 2.7.1.40), encoded by ERR2221386.contigs.RAST.CDS.2727. Rhea 18160; KEGG R00200; MetaNetX MNXR103371.
- L-lactate + NAD+ ⇌ H+ + NADH + Pyruvate in the cytosol. L-Lactate Dehydrogenase (EC 1.1.1.27), encoded by ERR2221386.contigs.RAST.CDS.2865 or ERR2221386.contigs.RAST.CDS.2227 or ERR2221386.contigs.RAST.CDS.2188. Rhea 23447; KEGG R00703; MetaNetX MNXR101040.
- ATP + D-Fructose 1-phosphate → ADP + D-Fructose 1,6-bisphosphate + H+ in the cytosol. fructose-1-phosphate kinase (EC 2.7.1.56), encoded by unknown gene and (ERR2221386.contigs.RAST.CDS.491 or ERR2221386.contigs.RAST.CDS.1849). MetaNetX MNXR2301.
- ATP + D-Glucose 1-phosphate + H+ → ADP alpha-D-glucoside(2-) + Diphosphate in the cytosol. glucose-1-phosphate adenylyltransferase (EC 2.7.7.27), encoded by unknown gene and (ERR2221386.contigs.RAST.CDS.1352 or ERR2221386.contigs.RAST.CDS.2957). MetaNetX MNXR33815.
- ATP + beta D-glucose → ADP + beta-D-glucose 6-phosphate + H+ in the cytosol. ATPD-glucose 6-phosphotransferase (EC 2.7.1.1), encoded by ERR2221386.contigs.RAST.CDS.1250 or ERR2221386.contigs.RAST.CDS.2786 or ERR2221386.contigs.RAST.CDS.2864. MetaNetX MNXR5673.
- ATP + D-Tagatose 6-phosphate → ADP + H+ + D-Tagatose 1,6-biphosphate in the cytosol. Phosphofructokinase (EC 2.7.1.11), encoded by ((ERR2221386.contigs.RAST.CDS.491 or ERR2221386.contigs.RAST.CDS.1849) and unknown gene) or ERR2221386.contigs.RAST.CDS.2726. MetaNetX MNXR4173.
- D-Glycerate 2-phosphate ⇌ 3-Phospho-D-glycerate in the cytosol. Phosphoglycerate Mutase (EC 5.4.2.1, 5.4.2.11, 5.4.2.12), encoded by ERR2221386.contigs.RAST.CDS.1408 or ERR2221386.contigs.RAST.CDS.3090. Rhea 15904; KEGG R01518; MetaNetX MNXR102547.
- D-Glyceraldehyde + H2O + NAD+ ⇌ D-glycerate + 2 H+ + NADH in the cytosol. D-Glyceraldehyde:NAD+ Oxidoreductase Ec:1.2.1.3, encoded by ERR2221386.contigs.RAST.CDS.2332. MetaNetX MNXR2740.